Organism: Berryella wangjianweii. Proteins placed by automatic annotation (unreviewed entries).

Sub-pathway: (S)-dihydroorotate from bicarbonate
Step 1 of 3: carbamoyl-phosphate synthase (glutamine-hydrolyzing) (EC 6.3.5.5); glutaminase (EC 3.5.1.2). Genes: carA (HLV38_01885, A0A6M8J821)
  hydrogencarbonate + L-glutamine + 2 ATP + H2O = carbamoyl phosphate + L-glutamate + 2 ADP + phosphate + 2 H(+) [RHEA:18633]
  L-glutamine + H2O = L-glutamate + NH4(+) [RHEA:15889]
Step 1 of 3: carbamoyl-phosphate synthase (glutamine-hydrolyzing) (EC 6.3.5.5); carbamoyl-phosphate synthase (ammonia) (EC 6.3.4.16). Genes: carB (HLV38_01880, A0A6M8J1P2)
  hydrogencarbonate + L-glutamine + 2 ATP + H2O = carbamoyl phosphate + L-glutamate + 2 ADP + phosphate + 2 H(+) [RHEA:18633]
  hydrogencarbonate + NH4(+) + 2 ATP = carbamoyl phosphate + 2 ADP + phosphate + 2 H(+) [RHEA:18029]
Step 2 of 3: aspartate carbamoyltransferase (EC 2.1.3.2). Genes: pyrB (HLV38_01895, A0A6M8J0G3)
  carbamoyl phosphate + L-aspartate = N-carbamoyl-L-aspartate + phosphate + H(+) [RHEA:20013]
Step 3 of 3: dihydroorotase (EC 3.5.2.3). Genes: pyrC (HLV38_01890, A0A6M8J2Y3)
  (S)-dihydroorotate + H2O = N-carbamoyl-L-aspartate + H(+) [RHEA:24296]

Sub-pathway: UMP from orotate
Step 1 of 2: orotate phosphoribosyltransferase (EC 2.4.2.10). Genes: pyrE (HLV38_02930, A0A6M8J3M1)
  orotidine 5'-phosphate + diphosphate = orotate + 5-phospho-alpha-D-ribose 1-diphosphate [RHEA:10380]
Step 2 of 2: orotidine-5'-phosphate decarboxylase (EC 4.1.1.23). Genes: pyrF (HLV38_01865, A0A6M8J6G9)
  orotidine 5'-phosphate + H(+) = UMP + CO2 [RHEA:11596]

Not placed at a step:
Member. Genes: pyrD (HLV38_01870, A0A6M8IZ69)
  (S)-dihydroorotate + A = orotate + AH2 [RHEA:18073]

Pathway: UMP biosynthesis via de novo pathway (pyrimidine metabolism) in Berryella wangjianweii.
